Organism: Psychroflexus salarius. Proteins placed by automatic annotation (unreviewed entries).

Sub-pathway: CoA from (R)-pantothenate
Step 1 of 5: pantothenate kinase (EC 2.7.1.33). Genes: coaX (SAMN05444278_103157, A0A1M4UYF6)
  (R)-pantothenate + ATP = (R)-4'-phosphopantothenate + ADP + H(+) [RHEA:16373]
Step 3 of 5: phosphopantothenoylcysteine decarboxylase (EC 4.1.1.36); phosphopantothenate--cysteine ligase (CTP) (EC 6.3.2.5). Genes: coaBC (SAMN05444278_10592, A0A1M4W5N6)
  N-[(R)-4-phosphopantothenoyl]-L-cysteine + H(+) = (R)-4'-phosphopantetheine + CO2 [RHEA:16793]
  (R)-4'-phosphopantothenate + L-cysteine + CTP = N-[(R)-4-phosphopantothenoyl]-L-cysteine + CMP + diphosphate + H(+) [RHEA:19397]
Step 4 of 5: pantetheine-phosphate adenylyltransferase (EC 2.7.7.3). Genes: coaD (SAMN05444278_101459, A0A1M4T2H1)
  (R)-4'-phosphopantetheine + ATP + H(+) = 3'-dephospho-CoA + diphosphate [RHEA:19801]
Step 5 of 5: dephospho-CoA kinase (EC 2.7.1.24). Genes: coaE (SAMN05444278_10599, A0A1M4W6F2)
  3'-dephospho-CoA + ATP = ADP + CoA + H(+) [RHEA:18245]

Pathway: coenzyme A biosynthesis (cofactor biosynthesis) in Psychroflexus salarius.
